Phospholipid metabolism in Tepidibacter formicigenes DSM 15518

Class: Lipid metabolism. Proteins placed by automatic annotation (unreviewed entries).

Member: acyl phosphate:glycerol-3-phosphate acyltransferase (EC 2.3.1.275). Genes: plsY (SAMN02744037_00340, A0A1M6KDU7)
  an acyl phosphate + sn-glycerol 3-phosphate = a 1-acyl-sn-glycero-3-phosphate + phosphate [RHEA:34075]
Member: phosphate acyltransferase (EC 2.3.1.274). Genes: plsX (SAMN02744037_00553, A0A1M6L434)
  a fatty acyl-[ACP] + phosphate = an acyl phosphate + holo-[ACP] [RHEA:42292]
